Pentose phosphate pathway in Rugamonas fusca

Class: Carbohydrate degradation. Proteins placed by automatic annotation (unreviewed entries).

Sub-pathway: D-ribose 5-phosphate from D-ribulose 5-phosphate (non-oxidative stage)
Step 1 of 1: ribose-5-phosphate isomerase (EC 5.3.1.6). Genes: rpiA (H3H36_09500, A0A7W2EGN3)
  aldehydo-D-ribose 5-phosphate = D-ribulose 5-phosphate [RHEA:14657]

Sub-pathway: D-glyceraldehyde 3-phosphate and beta-D-fructose 6-phosphate from D-ribose 5-phosphate and D-xylulose 5-phosphate (non-oxidative stage)
Step 2 of 3: transaldolase (EC 2.2.1.2). Genes: tal (H3H36_09410, A0A7W2EGX9)
  D-sedoheptulose 7-phosphate + D-glyceraldehyde 3-phosphate = D-erythrose 4-phosphate + beta-D-fructose 6-phosphate [RHEA:17053]

Sub-pathway: D-ribulose 5-phosphate from D-glucose 6-phosphate (oxidative stage)
Step 1 of 3: glucose-6-phosphate dehydrogenase (NADP(+)) (EC 1.1.1.49); glucose-6-phosphate dehydrogenase [NAD(P)(+)] (EC 1.1.1.363). Genes: zwf (H3H36_09435, A0A7W2I6L1)
  D-glucose 6-phosphate + NADP(+) = 6-phospho-D-glucono-1,5-lactone + NADPH + H(+) [RHEA:15841]
